# Virion - Human immunodeficiency virus - Lepisosteus oculatus (spotted gar)
KEGG pathway loc03260
Organism: Lepisosteus oculatus (spotted gar) (Eukaryotes > Animals > Fishes > other Actinopterygii)
Projected from a reference pathway through KEGG orthologs, so not all of it need apply to this organism.
Class: Genetic Information Processing > Information processing in viruses

## Genes
- cxcr4 (102684223): C-X-C chemokine receptor type 4 [K04189]
- 102685166: T-cell surface glycoprotein CD4 [K06454]
- 102686181: CD209 antigen-like protein B isoform X1 [K06563]
- 107077560: CD209 antigen-like protein B isoform X1 [K06563]
